Organism: Acer yangbiense. Proteins placed by automatic annotation (unreviewed entries).

Sub-pathway: AMP from IMP
Step 1 of 2: adenylosuccinate synthase (EC 6.3.4.4). Genes: PURA (EZV62_005395, A0A5C7IMM7)
  IMP + L-aspartate + GTP = N(6)-(1,2-dicarboxyethyl)-AMP + GDP + phosphate + 2 H(+) [RHEA:15753]

Not placed at a step:
Other members. Genes: EZV62_025774 (A0A5C7GZD8)

Pathway: AMP biosynthesis via de novo pathway (purine metabolism) in Acer yangbiense.
